Organism: Christiangramia aestuarii. Proteins placed by automatic annotation (unreviewed entries).

Member: ribonucleoside-diphosphate reductase (EC 1.17.4.1). Genes: FLP08_13970 (A0A7K1LS94)
  a 2'-deoxyribonucleoside 5'-diphosphate + [thioredoxin]-disulfide + H2O = a ribonucleoside 5'-diphosphate + [thioredoxin]-dithiol [RHEA:23252]
Other members. Genes: FLP08_13965 (A0A7K1LS98)

Pathway: DNA replication (genetic information processing) in Christiangramia aestuarii.
